# Photosynthesis > photophosphorylation > chlororespiration > NADH dehydrogenase-like (NDH) complex > membrane subcomplex M > component NdhF

Organism: Lupinus albus
Source: MapMan bin assignment (PLAZA 5.0)

Genes assigned to this bin (1):
- Lalb_Chr03g0039401

Identifier: 1.1.8.1.1.6
Parent bin: Photosynthesis > photophosphorylation > chlororespiration > NADH dehydrogenase-like (NDH) complex > membrane subcomplex M
